One subsystem of EMBL GEMs Calditerrivibrio nitroreducens DSM 19672, a genome-scale metabolic model of Calditerrivibrio nitroreducens DSM 19672: 6 reactions and 9 genes.
The model file names no subsystems; reactions are grouped by the subsystem or pathway that their identifiers have in BiGG, VMH, KEGG or MetaCyc, so a group may be only a fragment of its pathway.

reaction | equation | compartment | EC | gene rule | PMID
Gamma-hydroxybutyrate dehydrogenase (NADPH) | H+ + NADPH + Succinic semialdehyde <-> Gamma-hydroxybutyrate + NADP+ | cytosol | 1.1.1.-, 1.1.1. | WP_013450418.1 | -
Inositol 2-dehydrogenase | Myo-Inositol + NAD+ -> H+ + NADH + 2-Inosose | cytosol | 1.1.1.18 | WP_013450842.1 | -
2-ketoglutarate ferredoxin oxidoreductase | 2-Oxoglutarate + CoA + Ferredoxin (oxidized form 4:2) -> CO2 + H+ + Succinyl-CoA + Ferredoxin (reduced form 4:2) | cytosol | - | WP_013450592.1 and WP_013450593.1 and WP_013450594.1 and WP_013450595.1 | -
3-oxoacid CoA-transferase (Succinyl-CoA: acetoacetate) | Acetoacetate + Succinyl-CoA -> Acetoacetyl-CoA + Succinate | cytosol | 2.8.3.5 | WP_013451475.1 | -
Pyruvate synthase | CoA + Pyruvate + Ferredoxin (oxidized form 4:2) -> Acetyl-CoA + CO2 + H+ + Ferredoxin (reduced form 4:2) | cytosol | - | WP_013451024.1 | -
Pyruvate,phosphate dikinase. | ATP + Phosphate + Pyruvate -> AMP + H+ + Phosphoenolpyruvate + Diphosphate | cytosol | 2.7.9.1 | WP_013452158.1 | -

Genes: WP_013450418.1, WP_013450842.1, WP_013451475.1, WP_013450592.1, WP_013450593.1, WP_013450594.1, WP_013450595.1, WP_013451024.1, WP_013452158.1

Subsystem: Central Metabolism